Organism: Calotropis gigantea
Source: CgiganteaCyc enzyme list, placed on PMN pathways by enzyme name (computationally predicted pathway/genome database)

Reactions in order:
1. a palmitoleoyl-[acp] + a malonyl-[acp] + H+ => an (11Z)-3-oxooctadec-11-enoyl-[acp] + CO2 + a soluble [acyl-carrier protein] (EC 2.3.1.179)
   enzyme: 3-oxo-cis-vaccenoyl-[acp] synthase, encoded by CAL_G001701, CAL_G013976
2. an (11Z)-3-oxooctadec-11-enoyl-[acp] + NADPH + H+ => a (3R,11Z)-3-hydroxyoctadec-11-enoyl-[acp] + NADP+ (EC 1.1.1.100)
   no enzyme is linked to this step in the database
3. a (3R,11Z)-3-hydroxyoctadec-11-enoyl-[acp] => a (2E,11Z)-octadeca-2,11-dienoyl-[acp] + H2O (EC 4.2.1.59)
   no enzyme is linked to this step in the database
4. a (2E,11Z)-octadeca-2,11-dienoyl-[acp] + NADH + H+ => a cis-vaccenoyl-[acp] + NAD+ (EC 1.3.1.9)
   no enzyme is linked to this step in the database
5. a cis-vaccenoyl-[acp] + H2O => cis-vaccenate + a soluble [acyl-carrier protein] + H+ (EC 3.1.2.14; location: periplasm (sensu Gram-negative Bacteria), cytosol)
   no enzyme is linked to this step in the database

Genes (2): CAL_G001701, CAL_G013976

Pathway name: cis-vaccenate biosynthesis

Identifier: PWY-5973
Synonyms: cis vaccenic acid acid biosynthesis
Pathway class: Unsaturated Fatty Acid Biosynthesis
Linked pathways: a palmitoleoyl-[acp] -> palmitoleate biosynthesis I (from (5Z)-dodec-5-enoate); a cis-vaccenoyl-[acp] -> CDP-diacylglycerol biosynthesis II
Evidence in the reference record: experimental

Summary (from the reference record of this pathway):
The only unsaturated fatty acids found in Escherichia coli, palmitoleate and cis-vaccenate, comprise about one-half the fatty acid content of the organism. The proportion of unsaturated fatty acids is known to increase in Escherichia coli with lower growth temperature, a phenomenon found in most organisms that provides a mechanism for adjusting the lipid phase transition of the membrane phospholipids to differing temperatures. β-ketoacyl-ACP synthase II is the only enzyme that can catalyze the conversion of palmitoleate to cis-vaccenate, and is believed to play a major role in the thermal regulation of fatty acid composition of the membrane phospholipids of Escherichia coli [PMID 6988423]. β-ketoacyl-ACP synthase II is one of three β-ketoacyl-ACP synthases (KAS) in Escherichia coli: β-ketoacyl-ACP synthase I, β-ketoacyl-ACP synthase II and β-ketoacyl-ACP synthase III, encoded by fabB, fabF and fabH, respectively. It has been shown that β-ketoacyl-ACP synthase II is more active at low temperatures (relative to the overall rate of fatty acid synthesis) than at high temperatures [PMID 7002930]. This relative increase results in the production of cis-vaccenate rather than palmitoleate. Furthermore, because the former (but not the later) can be incorporated into both positions of sn-glycerol 3-phosphate, the synthesis of diunsaturated phospholipids occurs and the thermotrophic phase transition of the membrane phospholipids is lowered [PMID 6988423]. Some plant species such as Asclepias syriaca and Dolichandra unguis-cati (Doxantha unguis-cati L.) produce relatively high levels of palmitoleate and cis-vaccenate in their seed oils. The plastidal synthesis of cis-vaccenate from palmitoleate via KASII is thought to be similar to that of the Escherichia coli pathway (in [PMID 20943853]). KAS II enzymes (EC 2.3.1.179) have been characterized in Brassica napus [PMID 11442062] and Spinacia oleracea [PMID 6756317], and a NADH-dependent enoyl-ACP reductase (EC 1.3.1.9) has been characterized in these and several other plant species [PMID 6756317, 1912503, 7075600, 7125663].
